Pyruvate oxidation in Stomatobaculum F0698

Genome GCF_030644385.1 (Clostridia); 4 of 10 orthologous groups present.

- PorA, Pyruvate:ferredoxin oxidoreductase or related 2-oxoacid:ferredoxin oxidoreductase, alpha subunit (COG0674; EC 1.2.7.1): QU660_RS04110 (WP_304947051.1, 1180 aa)
- PorB, Pyruvate:ferredoxin oxidoreductase or related 2-oxoacid:ferredoxin oxidoreductase, beta subunit (COG1013; EC 1.2.7.1): QU660_RS04110 (WP_304947051.1, 1180 aa)
- PorG, Pyruvate:ferredoxin oxidoreductase or related 2-oxoacid:ferredoxin oxidoreductase, gamma subunit (COG1014; EC 1.2.7.1): QU660_RS04110 (WP_304947051.1, 1180 aa)
- PorD, Pyruvate:ferredoxin oxidoreductase or related 2-oxoacid:ferredoxin oxidoreductase, delta subunit (COG1144; EC 1.2.7.1): QU660_RS04110 (WP_304947051.1, 1180 aa)
Not found in this genome: AcoB (COG0022), AceF (COG0508), AcoA (COG1071), PflD (COG1882), AceE (COG2609), PDC1 (COG3961)
